One subsystem of AGORA2 Collinsella aerofaciens ERR2230127, a genome-scale metabolic model of Collinsella aerofaciens ERR2230127, version 2.01: 18 reactions and 5 genes.

1. Hydrolysis of L-alanyl-L-aspartate, EC 3.4.11.23
   L-alanyl-L-aspartate + H2O ⇌ L-alanine + L-aspartate  (cytosol)
   Genes: (ERR2230127.contigs.RAST.CDS.1361 or ERR2230127.contigs.RAST.CDS.1254) or (ERR2230127.contigs.RAST.CDS.603 or ERR2230127.contigs.RAST.CDS.1616) or ERR2230127.contigs.RAST.CDS.1484

2. Hydrolysis of L-alanyl-L-glutamine, EC 3.4.11.23
   L-alanyl-L-glutamine + H2O ⇌ L-alanine + L-glutamine  (cytosol)
   Genes: (ERR2230127.contigs.RAST.CDS.1254 or ERR2230127.contigs.RAST.CDS.1361) or (ERR2230127.contigs.RAST.CDS.603 or ERR2230127.contigs.RAST.CDS.1616) or ERR2230127.contigs.RAST.CDS.1484

3. Hydrolysis of L-alanyl-L-glutamate, EC 3.4.11.23
   L-alanyl-L-glutamate + H2O ⇌ L-alanine + L-glutamate  (cytosol)
   Genes: (ERR2230127.contigs.RAST.CDS.1361 or ERR2230127.contigs.RAST.CDS.1254) or (ERR2230127.contigs.RAST.CDS.1616 or ERR2230127.contigs.RAST.CDS.603) or ERR2230127.contigs.RAST.CDS.1484

4. Hydrolysis of L-alanylglycine, EC 3.4.11.23
   L-alanylglycine + H2O ⇌ L-alanine + Glycine  (cytosol)
   Genes: (ERR2230127.contigs.RAST.CDS.1254 or ERR2230127.contigs.RAST.CDS.1361) or (ERR2230127.contigs.RAST.CDS.603 or ERR2230127.contigs.RAST.CDS.1616) or ERR2230127.contigs.RAST.CDS.1484

5. Hydrolysis of L-alanyl-L-histidine, EC 3.4.11.23
   L-alanyl-L-histidine + H2O ⇌ L-alanine + L-histidine  (cytosol)
   Genes: (ERR2230127.contigs.RAST.CDS.1254 or ERR2230127.contigs.RAST.CDS.1361) or (ERR2230127.contigs.RAST.CDS.1616 or ERR2230127.contigs.RAST.CDS.603) or ERR2230127.contigs.RAST.CDS.1484

6. Hydrolysis of L-alanyl-L-leucine, EC 3.4.11.23
   L-alanyl-L-leucine + H2O ⇌ L-alanine + L-leucine  (cytosol)
   Genes: (ERR2230127.contigs.RAST.CDS.1254 or ERR2230127.contigs.RAST.CDS.1361) or (ERR2230127.contigs.RAST.CDS.603 or ERR2230127.contigs.RAST.CDS.1616) or ERR2230127.contigs.RAST.CDS.1484

7. Hydrolysis of L-alanyl-L-threonine, EC 3.4.11.23
   L-alanyl-L-threonine + H2O ⇌ L-alanine + L-threonine  (cytosol)
   Genes: (ERR2230127.contigs.RAST.CDS.1254 or ERR2230127.contigs.RAST.CDS.1361) or (ERR2230127.contigs.RAST.CDS.1616 or ERR2230127.contigs.RAST.CDS.603) or ERR2230127.contigs.RAST.CDS.1484

8. Hydrolysis of L-methionyl-L-alanine, EC 3.4.11.23
   H2O + L-methionyl-L-alanine ⇌ L-alanine + L-methionine  (cytosol)
   Genes: (ERR2230127.contigs.RAST.CDS.1361 or ERR2230127.contigs.RAST.CDS.1254) or (ERR2230127.contigs.RAST.CDS.1616 or ERR2230127.contigs.RAST.CDS.603) or ERR2230127.contigs.RAST.CDS.1484

9. Hydrolysis of Glycyl-L-methionine, EC 3.4.11.23
   Glycyl-L-methionine + H2O ⇌ Glycine + L-methionine  (cytosol)
   Genes: (ERR2230127.contigs.RAST.CDS.1254 or ERR2230127.contigs.RAST.CDS.1361) or (ERR2230127.contigs.RAST.CDS.1616 or ERR2230127.contigs.RAST.CDS.603) or ERR2230127.contigs.RAST.CDS.1484

10. Hydrolysis of Glycyl-L-asparagine, EC 3.4.11.23
   Glycyl-L-asparagine + H2O ⇌ L-asparagine + Glycine  (cytosol)
   Genes: (ERR2230127.contigs.RAST.CDS.1361 or ERR2230127.contigs.RAST.CDS.1254) or (ERR2230127.contigs.RAST.CDS.603 or ERR2230127.contigs.RAST.CDS.1616) or ERR2230127.contigs.RAST.CDS.1484

11. Hydrolysis of Glycyl-L-aspartate, EC 3.4.11.23
   Glycyl-L-aspartate + H2O ⇌ L-aspartate + Glycine  (cytosol)
   Genes: (ERR2230127.contigs.RAST.CDS.1254 or ERR2230127.contigs.RAST.CDS.1361) or (ERR2230127.contigs.RAST.CDS.603 or ERR2230127.contigs.RAST.CDS.1616) or ERR2230127.contigs.RAST.CDS.1484

12. Hydrolysis of Glycyl-L-glutamine, EC 3.4.11.23
   Glycyl-L-glutamine + H2O ⇌ L-glutamine + Glycine  (cytosol)
   Genes: (ERR2230127.contigs.RAST.CDS.1361 or ERR2230127.contigs.RAST.CDS.1254) or (ERR2230127.contigs.RAST.CDS.1616 or ERR2230127.contigs.RAST.CDS.603) or ERR2230127.contigs.RAST.CDS.1484

13. Hydrolysis of Glycyl-L-glutamate, EC 3.4.11.23
   Glycyl-L-glutamate + H2O ⇌ L-glutamate + Glycine  (cytosol)
   Genes: (ERR2230127.contigs.RAST.CDS.1254 or ERR2230127.contigs.RAST.CDS.1361) or (ERR2230127.contigs.RAST.CDS.1616 or ERR2230127.contigs.RAST.CDS.603) or ERR2230127.contigs.RAST.CDS.1484

14. Hydrolysis of Glycylleucine, EC 3.4.11.2
   Glycylleucine + H2O ⇌ Glycine + L-leucine  (cytosol)
   Genes: (ERR2230127.contigs.RAST.CDS.1361 or ERR2230127.contigs.RAST.CDS.1254) or (ERR2230127.contigs.RAST.CDS.603 or ERR2230127.contigs.RAST.CDS.1616) or ERR2230127.contigs.RAST.CDS.1484

15. Hydrolysis of Glycylphenylalanine, EC 3.4.11.2
   Glycylphenylalanine + H2O ⇌ Glycine + L-phenylalanine  (cytosol)
   Genes: (ERR2230127.contigs.RAST.CDS.1361 or ERR2230127.contigs.RAST.CDS.1254) or (ERR2230127.contigs.RAST.CDS.1616 or ERR2230127.contigs.RAST.CDS.603) or ERR2230127.contigs.RAST.CDS.1484

16. Hydrolysis of Prolylglycine, EC 3.4.13.18
   Glycylproline + H2O ⇌ Glycine + L-proline  (cytosol)
   Genes: (ERR2230127.contigs.RAST.CDS.1254 or ERR2230127.contigs.RAST.CDS.1361) or (ERR2230127.contigs.RAST.CDS.1616 or ERR2230127.contigs.RAST.CDS.603) or ERR2230127.contigs.RAST.CDS.1484

17. Hydrolysis of Glycyl-L-tyrosine, EC 3.4.11.23
   Glycyl-L-tyrosine + H2O ⇌ Glycine + L-tyrosine  (cytosol)
   Genes: (ERR2230127.contigs.RAST.CDS.1254 or ERR2230127.contigs.RAST.CDS.1361) or (ERR2230127.contigs.RAST.CDS.603 or ERR2230127.contigs.RAST.CDS.1616) or ERR2230127.contigs.RAST.CDS.1484

18. Gly-Cys aminopeptidase
   Gly-Cys + H2O → L-cysteine + Glycine  (cytosol)
   Genes: (ERR2230127.contigs.RAST.CDS.1361 or ERR2230127.contigs.RAST.CDS.1254) or (ERR2230127.contigs.RAST.CDS.1616 or ERR2230127.contigs.RAST.CDS.603) or ERR2230127.contigs.RAST.CDS.1484

Subsystem: Peptide metabolism